A KEGG organism pathway
Organism: Pectobacterium araliae (Prokaryotes > Bacteria > Enterobacteria > Pectobacterium)
The steps and any description are KEGG's general ones. This genome's genes are matched to them by orthology.
Only part of this genome's gene assignments is listed here.

## Reaction sequence 1
1) Acetyl-CoA + Oxaloacetate <=> Citrate. Citrate + CoA <=> Acetyl-CoA + H2O + Oxaloacetate (R00351, EC 2.3.3.1). Catalysed by citrate synthase: PEC302110_02620, PEC302110_12110.
2) Citrate <=> Isocitrate. Citrate <=> cis-Aconitate + H2O (R01325, EC 4.2.1.3). Catalysed by aconitate hydratase 2 / 2-methylisocitrate dehydratase: acnB (PEC302110_33090); aconitate hydratase A / 2-methylisocitrate dehydratase: acnA (PEC302110_22640). Then: Isocitrate <=> cis-Aconitate + H2O (R01900, EC 4.2.1.3). Catalysed by aconitate hydratase 2 / 2-methylisocitrate dehydratase: acnB; aconitate hydratase A / 2-methylisocitrate dehydratase: acnA. Alternatively: Citrate <=> Isocitrate (R01324, EC 4.2.1.3). Catalysed by aconitate hydratase 2 / 2-methylisocitrate dehydratase: acnB; aconitate hydratase A / 2-methylisocitrate dehydratase: acnA.
3) Isocitrate => 2-Oxoglutarate. Isocitrate + NADP+ <=> Oxalosuccinate + NADPH + H+ (R01899, EC 1.1.1.42). Catalysed by isocitrate dehydrogenase: icd (PEC302110_18710). Then: Oxalosuccinate <=> 2-Oxoglutarate + CO2 (R00268, EC 1.1.1.42). Catalysed by isocitrate dehydrogenase: icd. Alternatively: Isocitrate + NADP+ <=> 2-Oxoglutarate + CO2 + NADPH + H+ (R00267, EC 1.1.1.42). Catalysed by isocitrate dehydrogenase: icd.
4) 2-Oxoglutarate + Enzyme N6-(lipoyl)lysine => [Dihydrolipoyllysine-residue succinyltransferase] S-succinyldihydrolipoyllysine. 2-Oxoglutarate + Thiamin diphosphate <=> 3-Carboxy-1-hydroxypropyl-ThPP + CO2 (R00621, EC 1.2.4.2). Catalysed by 2-oxoglutarate dehydrogenase E1 component: sucA (PEC302110_12160). Then: 3-Carboxy-1-hydroxypropyl-ThPP + Enzyme N6-(lipoyl)lysine <=> [Dihydrolipoyllysine-residue succinyltransferase] S-succinyldihydrolipoyllysine + Thiamin diphosphate (R03316, EC 1.2.4.2). Catalysed by 2-oxoglutarate dehydrogenase E1 component: sucA. Alternatively: 2-Oxoglutarate + Enzyme N6-(lipoyl)lysine <=> [Dihydrolipoyllysine-residue succinyltransferase] S-succinyldihydrolipoyllysine + CO2 (R01700, EC 1.2.4.2). Catalysed by 2-oxoglutarate dehydrogenase E1 component: sucA.
5) [Dihydrolipoyllysine-residue succinyltransferase] S-succinyldihydrolipoyllysine <=> Succinyl-CoA + Enzyme N6-(dihydrolipoyl)lysine. Succinyl-CoA + Enzyme N6-(dihydrolipoyl)lysine <=> CoA + [Dihydrolipoyllysine-residue succinyltransferase] S-succinyldihydrolipoyllysine (R02570, EC 2.3.1.61). Catalysed by 2-oxoglutarate dehydrogenase E2 component (dihydrolipoamide succinyltransferase): odhB (PEC302110_12170).
6) Enzyme N6-(dihydrolipoyl)lysine <=> Enzyme N6-(lipoyl)lysine. Enzyme N6-(dihydrolipoyl)lysine + NAD+ <=> Enzyme N6-(lipoyl)lysine + NADH + H+ (R07618, EC 1.8.1.4). Catalysed by dihydrolipoyl dehydrogenase: lpdA (PEC302110_33210).
7) Succinyl-CoA <=> Succinate. ATP + Succinate + CoA <=> ADP + Orthophosphate + Succinyl-CoA (R00405, EC 6.2.1.5). Catalysed by succinyl-CoA synthetase alpha subunit: sucD (PEC302110_12190); succinyl-CoA synthetase beta subunit: sucC (PEC302110_12180).
8) Succinate <=> Fumarate. Quinone + Succinate <=> Hydroquinone + Fumarate (R02164, EC 1.3.5.1). Catalysed by succinate dehydrogenase flavoprotein subunit: sdhA (PEC302110_12140); succinate dehydrogenase cytochrome b subunit: sdhC (PEC302110_12120); succinate dehydrogenase membrane anchor subunit: sdhD (PEC302110_12130); succinate dehydrogenase flavoprotein subunit: frdA (PEC302110_04140); succinate dehydrogenase iron-sulfur subunit: PEC302110_04130; succinate dehydrogenase subunit C: frdC (PEC302110_04120); succinate dehydrogenase subunit D: frdD (PEC302110_04110).
9) Fumarate <=> (S)-Malate. (S)-Malate <=> Fumarate + H2O (R01082, EC 4.2.1.2). Catalysed by fumarate hydratase, class I: fumA (PEC302110_07960); fumarate hydratase, class II: fumC (PEC302110_20330).
10) (S)-Malate => Oxaloacetate. (S)-Malate + NAD+ <=> Oxaloacetate + NADH + H+ (R00342, EC 1.1.1.37). Catalysed by malate dehydrogenase: mdh (PEC302110_33600). Alternatively: (S)-Malate + Quinone <=> Oxaloacetate + Hydroquinone (R00361, EC 1.1.5.4). Catalysed by malate dehydrogenase (quinone): mqo (PEC302110_26700).

## Reaction sequence 2
1) Pyruvate + Thiamin diphosphate => 2-(alpha-Hydroxyethyl)thiamine diphosphate. Pyruvate + Thiamin diphosphate <=> 2-(alpha-Hydroxyethyl)thiamine diphosphate + CO2 (R00014, EC 1.2.4.1). Catalysed by pyruvate dehydrogenase E1 component: aceE (PEC302110_33230).
2) 2-(alpha-Hydroxyethyl)thiamine diphosphate + Enzyme N6-(lipoyl)lysine <=> [Dihydrolipoyllysine-residue acetyltransferase] S-acetyldihydrolipoyllysine + Thiamin diphosphate (R03270, EC 1.2.4.1). Catalysed by pyruvate dehydrogenase E1 component: aceE.
3) [Dihydrolipoyllysine-residue acetyltransferase] S-acetyldihydrolipoyllysine <=> Acetyl-CoA + Enzyme N6-(dihydrolipoyl)lysine. Acetyl-CoA + Enzyme N6-(dihydrolipoyl)lysine <=> CoA + [Dihydrolipoyllysine-residue acetyltransferase] S-acetyldihydrolipoyllysine (R02569, EC 2.3.1.12). Catalysed by pyruvate dehydrogenase E2 component (dihydrolipoyllysine-residue acetyltransferase): aceF (PEC302110_33220).
Alternative to steps 1-3: Pyruvate => Acetyl-CoA. Pyruvate + CoA + NAD+ <=> Acetyl-CoA + CO2 + NADH + H+ (R00209, EC 1.2.1.104). Catalysed by pyruvate dehydrogenase E1 component: aceE; dihydrolipoyl dehydrogenase: lpdA; pyruvate dehydrogenase E2 component (dihydrolipoyllysine-residue acetyltransferase): aceF. Alternatively: 2 Reduced ferredoxin + Acetyl-CoA + CO2 + 2 H+ <=> 2 Oxidized ferredoxin + Pyruvate + CoA (R01196, EC 1.2.7.1). Catalysed by pyruvate-ferredoxin/flavodoxin oxidoreductase: nifJ (PEC302110_07410). Alternatively: Pyruvate + CoA + Oxidized flavodoxin <=> Acetyl-CoA + CO2 + Reduced flavodoxin (R10866, EC 1.2.8.1). Catalysed by pyruvate-ferredoxin/flavodoxin oxidoreductase: nifJ.
4) Enzyme N6-(dihydrolipoyl)lysine <=> Enzyme N6-(lipoyl)lysine. Reaction R07618 (lpdA), as in step 6 of reaction sequence 1.

## Further reactions
Oxaloacetate => Phosphoenolpyruvate. ATP + Oxaloacetate <=> ADP + Phosphoenolpyruvate + CO2 (R00341, EC 4.1.1.49). Catalysed by phosphoenolpyruvate carboxykinase (ATP): pckA (PEC302110_02680).

The pathway described above: Citrate cycle (TCA cycle) - Pectobacterium araliae
KEGG pathway parl00020
Class: Metabolism > Carbohydrate metabolism

## Modules complete in this genome
Citrate cycle, first carbon oxidation, oxaloacetate => 2-oxoglutarate (M00010)
Citrate cycle, second carbon oxidation, 2-oxoglutarate => oxaloacetate (M00011)
Gluconeogenesis, oxaloacetate => fructose-6P (M00003)
Citrate cycle (TCA cycle, Krebs cycle) (M00009)
Pyruvate oxidation, pyruvate => acetyl-CoA (M00307)
